AMP biosynthesis via de novo pathway in Sinosuthora webbiana

Class: Purine metabolism. Proteins placed by automatic annotation (unreviewed entries).

Sub-pathway: AMP from IMP
Step 1 of 2: adenylosuccinate synthase (EC 6.3.4.4). Genes: Adss (SINWEB_R00748, A0A7K4UP25)
  IMP + L-aspartate + GTP = N(6)-(1,2-dicarboxyethyl)-AMP + GDP + phosphate + 2 H(+) [RHEA:15753]
Step 2 of 2: adenylosuccinate lyase (EC 4.3.2.2). Genes: Adsl (SINWEB_R06321, A0A7K4UIA5)
  N(6)-(1,2-dicarboxyethyl)-AMP = fumarate + AMP [RHEA:16853]
  (2S)-2-[5-amino-1-(5-phospho-beta-D-ribosyl)imidazole-4-carboxamido]succinate = 5-amino-1-(5-phospho-beta-D-ribosyl)imidazole-4-carboxamide + fumarate [RHEA:23920]
